# RNA processing > organelle machinery > ribonuclease activities > exoribonuclease (RNase R)

Organism: Trifolium pratense
Source: MapMan bin assignment (PLAZA 5.0)

Genes assigned to this bin (1):
- TPR.G5632

Identifier: 16.11.1.2
Parent bin: RNA processing > organelle machinery > ribonuclease activities
